Valine, leucine and isoleucine degradation - Roseovarius indicus
KEGG pathway rid00280
Organism: Roseovarius indicus (Prokaryotes > Bacteria > Alphaproteobacteria > Roseovarius)
The steps and any description are KEGG's general ones. This genome's genes are matched to them by orthology.
Class: Metabolism > Amino acid metabolism

Leucine degradation, leucine => acetoacetate + acetyl-CoA (module M00036, complete in this genome)
1) L-Leucine <=> 4-Methyl-2-oxopentanoate. L-Leucine + 2-Oxoglutarate <=> 4-Methyl-2-oxopentanoate + L-Glutamate (R01090, EC 2.6.1.42). Catalysed by branched-chain amino acid aminotransferase: ilvE_1 (RIdsm_03320), ilvE_3 (RIdsm_04616), ilvE_4 (RIdsm_05110), ilvE_5 (RIdsm_05222).
2) 4-Methyl-2-oxopentanoate + Enzyme N6-(lipoyl)lysine => [Dihydrolipoyllysine-residue (2-methylpropanoyl)transferase] S-(3-methylbutanoyl)dihydrolipoyllysine. 4-Methyl-2-oxopentanoate + Thiamin diphosphate <=> 3-Methyl-1-hydroxybutyl-ThPP + CO2 (R07601, EC 1.2.4.4). Catalysed by 2-oxoisovalerate dehydrogenase E1 component subunit alpha: bkdA1 (RIdsm_00820); 2-oxoisovalerate dehydrogenase E1 component subunit beta: bkdA2_1 (RIdsm_00821); 2-oxoisovalerate dehydrogenase E1 component: pdhB (RIdsm_04372). Then: 3-Methyl-1-hydroxybutyl-ThPP + Enzyme N6-(lipoyl)lysine <=> [Dihydrolipoyllysine-residue (2-methylpropanoyl)transferase] S-(3-methylbutanoyl)dihydrolipoyllysine + Thiamin diphosphate (R07602, EC 1.2.4.4). Catalysed by 2-oxoisovalerate dehydrogenase E1 component subunit alpha: bkdA1; 2-oxoisovalerate dehydrogenase E1 component subunit beta: bkdA2_1; 2-oxoisovalerate dehydrogenase E1 component: pdhB.
3) [Dihydrolipoyllysine-residue (2-methylpropanoyl)transferase] S-(3-methylbutanoyl)dihydrolipoyllysine => 3-Methylbutanoyl-CoA + Enzyme N6-(dihydrolipoyl)lysine. 3-Methylbutanoyl-CoA + Enzyme N6-(dihydrolipoyl)lysine <=> CoA + [Dihydrolipoyllysine-residue (2-methylpropanoyl)transferase] S-(3-methylbutanoyl)dihydrolipoyllysine (R04097, EC 2.3.1.168). Catalysed by 2-oxoisovalerate dehydrogenase E2 component (dihydrolipoyl transacylase): bkdB (RIdsm_00822).
4) Enzyme N6-(dihydrolipoyl)lysine => Enzyme N6-(lipoyl)lysine. Enzyme N6-(dihydrolipoyl)lysine + NAD+ <=> Enzyme N6-(lipoyl)lysine + NADH + H+ (R07618, EC 1.8.1.4). Catalysed by dihydrolipoyl dehydrogenase: lpdV (RIdsm_00823), lpd_1 (RIdsm_02985), lpd_2 (RIdsm_03102), lpd3 (RIdsm_04554).
5) From the product of step 3: 3-Methylbutanoyl-CoA => 3-Methylcrotonyl-CoA. 3-Methylbutanoyl-CoA + FAD <=> 3-Methylcrotonyl-CoA + FADH2 (R04095, EC 1.3.8.4, 1.3.8.7). Catalysed by acyl-CoA dehydrogenase: mmgC_2 (RIdsm_00059), mmgC_4 (RIdsm_00634), acd_1 (RIdsm_01116), mmgC_7 (RIdsm_01165), mmgC_8 (RIdsm_01186), RIdsm_01225, mmgC_11 (RIdsm_01247), RIdsm_01334, acdA_6 (RIdsm_02007), acdA_9 (RIdsm_03757), mmgC_16 (RIdsm_04074), mmgC_17 (RIdsm_05447), RIdsm_05477, mmgC_19 (RIdsm_05484), RIdsm_05507, acd_3 (RIdsm_05521), mmgC_26 (RIdsm_05556), RIdsm_05569, RIdsm_05601; isovaleryl-CoA dehydrogenase: acdA_7 (RIdsm_02331), acdA_11 (RIdsm_05460), mmgC_18 (RIdsm_05461).
6) 3-Methylcrotonyl-CoA => 3-Methylglutaconyl-CoA. ATP + 3-Methylcrotonyl-CoA + HCO3- <=> ADP + Orthophosphate + 3-Methylglutaconyl-CoA (R04138, EC 6.4.1.4). Catalysed by 3-methylcrotonyl-CoA carboxylase alpha subunit: accA1_1 (RIdsm_01860), accA1_2 (RIdsm_02338), accA1_6 (RIdsm_05480); 3-methylcrotonyl-CoA carboxylase beta subunit: RIdsm_02335, RIdsm_05450, RIdsm_05455, RIdsm_05479.
7) 3-Methylglutaconyl-CoA <=> (S)-3-Hydroxy-3-methylglutaryl-CoA. (S)-3-Hydroxy-3-methylglutaryl-CoA <=> 3-Methylglutaconyl-CoA + H2O (R02085, EC 4.2.1.18). Catalysed by methylglutaconyl-CoA hydratase: echA6 (RIdsm_01864), echA8_5 (RIdsm_02343), echA8_11 (RIdsm_05449).
8) (S)-3-Hydroxy-3-methylglutaryl-CoA => Acetoacetate. (S)-3-Hydroxy-3-methylglutaryl-CoA <=> Acetyl-CoA + Acetoacetate (R01360, EC 4.1.3.4). Catalysed by hydroxymethylglutaryl-CoA lyase: yngG_1 (RIdsm_00728), yngG_2 (RIdsm_01243), yngG_3 (RIdsm_01355), yngG_4 (RIdsm_02341), yngG_5 (RIdsm_05481).

Propanoyl-CoA metabolism, propanoyl-CoA => succinyl-CoA (module M00741, complete in this genome)
1) Propanoyl-CoA => (S)-Methylmalonyl-CoA. ATP + Propanoyl-CoA + HCO3- <=> ADP + Orthophosphate + (S)-Methylmalonyl-CoA (R01859, EC 6.4.1.3). Catalysed by propionyl-CoA carboxylase alpha subunit: accA1_3 (RIdsm_03408); propionyl-CoA carboxylase beta subunit: accD5_2 (RIdsm_03413); acetyl-CoA/propionyl-CoA/long-chain acyl-CoA carboxylase, biotin carboxylase, biotin carboxyl carrier protein: accA1_5 (RIdsm_05457).
2) (S)-Methylmalonyl-CoA <=> (R)-Methylmalonyl-CoA. (R)-Methylmalonyl-CoA <=> (S)-Methylmalonyl-CoA (R02765, EC 5.1.99.1). Catalysed by methylmalonyl-CoA/ethylmalonyl-CoA epimerase: RIdsm_03843.
3) (R)-Methylmalonyl-CoA <=> Succinyl-CoA (R00833, EC 5.4.99.2). Catalysed by methylmalonyl-CoA mutase: scpA_5 (RIdsm_03405).

Further reactions
L-Leucine <=> 4-Methyl-2-oxopentanoate. L-Leucine + H2O + NAD+ <=> 4-Methyl-2-oxopentanoate + Ammonia + NADH + H+ (R01088, EC 1.4.1.9). Catalysed by leucine dehydrogenase: ldh_1 (RIdsm_00787), ldh_2 (RIdsm_03966).
3-Methyl-2-oxobutanoic acid + Thiamin diphosphate => 2-Methyl-1-hydroxypropyl-ThPP. 3-Methyl-2-oxobutanoic acid + Thiamin diphosphate <=> 2-Methyl-1-hydroxypropyl-ThPP + CO2 (R07599, EC 1.2.4.4). Catalysed by 2-oxoisovalerate dehydrogenase E1 component subunit alpha: bkdA1; 2-oxoisovalerate dehydrogenase E1 component subunit beta: bkdA2_1; 2-oxoisovalerate dehydrogenase E1 component: pdhB.
2-Methyl-1-hydroxypropyl-ThPP + Enzyme N6-(lipoyl)lysine <=> [Dihydrolipoyllysine-residue (2-methylpropanoyl)transferase] S-(2-methylpropanoyl)dihydrolipoyllysine + Thiamin diphosphate (R07600, EC 1.2.4.4). Catalysed by 2-oxoisovalerate dehydrogenase E1 component subunit alpha: bkdA1; 2-oxoisovalerate dehydrogenase E1 component subunit beta: bkdA2_1; 2-oxoisovalerate dehydrogenase E1 component: pdhB.
(S)-3-Methyl-2-oxopentanoic acid + Thiamin diphosphate => 2-Methyl-1-hydroxybutyl-ThPP. (S)-3-Methyl-2-oxopentanoic acid + Thiamin diphosphate <=> 2-Methyl-1-hydroxybutyl-ThPP + CO2 (R07603, EC 1.2.4.4). Catalysed by 2-oxoisovalerate dehydrogenase E1 component subunit alpha: bkdA1; 2-oxoisovalerate dehydrogenase E1 component subunit beta: bkdA2_1; 2-oxoisovalerate dehydrogenase E1 component: pdhB.
Enzyme N6-(lipoyl)lysine + 2-Methyl-1-hydroxybutyl-ThPP => [Dihydrolipoyllysine-residue (2-methylpropanoyl)transferase] S-(2-methylbutanoyl)dihydrolipoyllysine + Thiamin diphosphate. 2-Methyl-1-hydroxybutyl-ThPP + Enzyme N6-(lipoyl)lysine <=> [Dihydrolipoyllysine-residue (2-methylpropanoyl)transferase] S-(2-methylbutanoyl)dihydrolipoyllysine + Thiamin diphosphate (R07604, EC 1.2.4.4). Catalysed by 2-oxoisovalerate dehydrogenase E1 component subunit alpha: bkdA1; 2-oxoisovalerate dehydrogenase E1 component subunit beta: bkdA2_1; 2-oxoisovalerate dehydrogenase E1 component: pdhB.
[Dihydrolipoyllysine-residue (2-methylpropanoyl)transferase] S-(2-methylbutanoyl)dihydrolipoyllysine => (S)-2-Methylbutanoyl-CoA + Enzyme N6-(dihydrolipoyl)lysine. (S)-2-Methylbutanoyl-CoA + Enzyme N6-(dihydrolipoyl)lysine <=> CoA + [Dihydrolipoyllysine-residue (2-methylpropanoyl)transferase] S-(2-methylbutanoyl)dihydrolipoyllysine (R03174, EC 2.3.1.168). Catalysed by 2-oxoisovalerate dehydrogenase E2 component (dihydrolipoyl transacylase): bkdB.
(S)-2-Methylbutanoyl-CoA => 2-Methylbut-2-enoyl-CoA. (S)-2-Methylbutanoyl-CoA + Acceptor <=> 2-Methylbut-2-enoyl-CoA + Reduced acceptor (R03172, EC 1.3.8.7). Catalysed by acyl-CoA dehydrogenase: mmgC_2, mmgC_4, acd_1, mmgC_7, mmgC_8, RIdsm_01225, mmgC_11, RIdsm_01334, acdA_6, acdA_9, mmgC_16, mmgC_17, RIdsm_05477, mmgC_19, RIdsm_05507, acd_3, mmgC_26, RIdsm_05569, RIdsm_05601.
2-Methylbut-2-enoyl-CoA => (2S,3S)-3-Hydroxy-2-methylbutanoyl-CoA. (2S,3S)-3-Hydroxy-2-methylbutanoyl-CoA <=> 2-Methylbut-2-enoyl-CoA + H2O (R04204, EC 4.2.1.17). Catalysed by enoyl-CoA hydratase: echA8_8 (RIdsm_03610); 3-hydroxyacyl-CoA dehydrogenase / enoyl-CoA hydratase / 3-hydroxybutyryl-CoA epimerase: fadB_3 (RIdsm_01198), fadJ_1 (RIdsm_01883), fadJ_3 (RIdsm_03934); 3-hydroxyacyl-CoA dehydrogenase / enoyl-CoA hydratase / 3-hydroxybutyryl-CoA epimerase / enoyl-CoA isomerase: fadB_4 (RIdsm_01200).
(2S,3S)-3-Hydroxy-2-methylbutanoyl-CoA <=> 2-Methylacetoacetyl-CoA. (2S,3S)-3-Hydroxy-2-methylbutanoyl-CoA + NAD+ <=> 2-Methylacetoacetyl-CoA + NADH + H+ (R04203, EC 1.1.1.35). Catalysed by 3-hydroxyacyl-CoA dehydrogenase / enoyl-CoA hydratase / 3-hydroxybutyryl-CoA epimerase: fadB_3, fadJ_1, fadJ_3; 3-hydroxyacyl-CoA dehydrogenase / enoyl-CoA hydratase / 3-hydroxybutyryl-CoA epimerase / enoyl-CoA isomerase: fadB_4.
2-Methylacetoacetyl-CoA => Propanoyl-CoA + Acetyl-CoA. Propanoyl-CoA + Acetyl-CoA <=> CoA + 2-Methylacetoacetyl-CoA (R00927, EC 2.3.1.16). Catalysed by acetyl-CoA acyltransferase: fadA_1 (RIdsm_00878), fadA_2 (RIdsm_01108), fadA_3 (RIdsm_01188), fadA_6 (RIdsm_04389).
Acetyl-CoA <=> Acetoacetyl-CoA. 2 Acetyl-CoA <=> CoA + Acetoacetyl-CoA (R00238, EC 2.3.1.16, 2.3.1.9). Catalysed by acetyl-CoA C-acetyltransferase: bktB (RIdsm_00052), fadA_1, fadA_2, RIdsm_01150, fadA_3, fadA_4 (RIdsm_01197), pcaF (RIdsm_01202), paaJ_1 (RIdsm_01884), fadA_5 (RIdsm_03932), fadA_6, thlA (RIdsm_04587), phbA (RIdsm_04867).
[Dihydrolipoyllysine-residue (2-methylpropanoyl)transferase] S-(2-methylpropanoyl)dihydrolipoyllysine => 2-Methylpropanoyl-CoA + Enzyme N6-(dihydrolipoyl)lysine. 2-Methylpropanoyl-CoA + Enzyme N6-(dihydrolipoyl)lysine <=> CoA + [Dihydrolipoyllysine-residue (2-methylpropanoyl)transferase] S-(2-methylpropanoyl)dihydrolipoyllysine (R02662, EC 2.3.1.168). Catalysed by 2-oxoisovalerate dehydrogenase E2 component (dihydrolipoyl transacylase): bkdB.
2-Methylpropanoyl-CoA => 2-Methylprop-2-enoyl-CoA. 2-Methylpropanoyl-CoA + Acceptor <=> 2-Methylprop-2-enoyl-CoA + Reduced acceptor (R02661, EC 1.3.8.7). Catalysed by acyl-CoA dehydrogenase: mmgC_2, mmgC_4, acd_1, mmgC_7, mmgC_8, RIdsm_01225, mmgC_11, RIdsm_01334, acdA_6, acdA_9, mmgC_16, mmgC_17, RIdsm_05477, mmgC_19, RIdsm_05507, acd_3, mmgC_26, RIdsm_05569, RIdsm_05601.
2-Methylprop-2-enoyl-CoA => (S)-3-Hydroxyisobutyryl-CoA. 2-Methylprop-2-enoyl-CoA + H2O <=> (S)-3-Hydroxyisobutyryl-CoA (R04224, EC 4.2.1.17). Catalysed by enoyl-CoA hydratase: echA8_8; 3-hydroxyacyl-CoA dehydrogenase / enoyl-CoA hydratase / 3-hydroxybutyryl-CoA epimerase: fadB_3, fadJ_1, fadJ_3; 3-hydroxyacyl-CoA dehydrogenase / enoyl-CoA hydratase / 3-hydroxybutyryl-CoA epimerase / enoyl-CoA isomerase: fadB_4.
(S)-3-Hydroxyisobutyrate <=> (S)-Methylmalonate semialdehyde. (S)-3-Hydroxyisobutyrate + NAD+ <=> (S)-Methylmalonate semialdehyde + NADH + H+ (R05066, EC 1.1.1.31). Catalysed by 3-hydroxyisobutyrate dehydrogenase: hgd_1 (RIdsm_01125), glxR (RIdsm_02315), mmsB (RIdsm_03098), hgd_7 (RIdsm_04733).
(S)-Methylmalonate semialdehyde => Methylmalonate. (S)-Methylmalonate semialdehyde + NAD+ + H2O <=> Methylmalonate + NADH + H+ (R03869, EC 1.2.1.3). Catalysed by aldehyde dehydrogenase (NAD+): aldA_1 (RIdsm_00390), ald_1 (RIdsm_01226), puuC_3 (RIdsm_01236), aldA_3 (RIdsm_02179), ald_3 (RIdsm_04943).
Methylmalonate => (R)-Methylmalonyl-CoA. Methylmalonate + CoA + ATP <=> (R)-Methylmalonyl-CoA + AMP + Diphosphate (R03383, EC 6.2.1.-). Catalysed by malonyl-CoA/methylmalonyl-CoA synthetase: lcfB_1 (RIdsm_00016), lcfB_2 (RIdsm_00722).
3-Methylcrotonyl-CoA <=> 3-Hydroxyisovaleryl-CoA. 3-Hydroxyisovaleryl-CoA <=> 3-Methylcrotonyl-CoA + H2O (R04137, EC 4.2.1.17). Catalysed by enoyl-CoA hydratase: echA8_8; 3-hydroxyacyl-CoA dehydrogenase / enoyl-CoA hydratase / 3-hydroxybutyryl-CoA epimerase: fadB_3, fadJ_1, fadJ_3; 3-hydroxyacyl-CoA dehydrogenase / enoyl-CoA hydratase / 3-hydroxybutyryl-CoA epimerase / enoyl-CoA isomerase: fadB_4.
Acetoacetate <=> Acetoacetyl-CoA. Succinyl-CoA + Acetoacetate <=> Succinate + Acetoacetyl-CoA (R00410, EC 2.8.3.5). Catalysed by 3-oxoacid CoA-transferase subunit A: scoA (RIdsm_03992); 3-oxoacid CoA-transferase subunit B: scoB (RIdsm_03993).
L-Valine <=> 3-Methyl-2-oxobutanoic acid. L-Valine + 2-Oxoglutarate <=> 3-Methyl-2-oxobutanoic acid + L-Glutamate (R01214, EC 2.6.1.42). Catalysed by branched-chain amino acid aminotransferase: ilvE_1, ilvE_3, ilvE_4, ilvE_5.
L-Valine <=> 3-Methyl-2-oxobutanoic acid. L-Valine + H2O + NAD+ <=> 3-Methyl-2-oxobutanoic acid + Ammonia + NADH + H+ (R01434, EC 1.4.1.9). Catalysed by leucine dehydrogenase: ldh_1, ldh_2.
(R)-3-Amino-2-methylpropanoate <=> 2-Methyl-3-oxopropanoate. (R)-3-Amino-2-methylpropanoate + Pyruvate <=> 2-Methyl-3-oxopropanoate + L-Alanine (R02050, EC 2.6.1.40). Catalysed by alanine-glyoxylate transaminase / (R)-3-amino-2-methylpropionate-pyruvate transaminase: dgdA (RIdsm_01011).
2-Methyl-3-oxopropanoate => Propanoyl-CoA. 2-Methyl-3-oxopropanoate + CoA + NAD+ <=> Propanoyl-CoA + CO2 + NADH + H+ (R00922, EC 1.2.1.27). Catalysed by malonate-semialdehyde dehydrogenase (acetylating) / methylmalonate-semialdehyde dehydrogenase: iolA (RIdsm_01324), mmsA (RIdsm_02607).
L-Isoleucine <=> (S)-3-Methyl-2-oxopentanoic acid. L-Isoleucine + 2-Oxoglutarate <=> (S)-3-Methyl-2-oxopentanoic acid + L-Glutamate (R02199, EC 2.6.1.42). Catalysed by branched-chain amino acid aminotransferase: ilvE_1, ilvE_3, ilvE_4, ilvE_5.
L-3-Aminoisobutanoate <=> (S)-Methylmalonate semialdehyde. L-3-Aminoisobutanoate + 2-Oxoglutarate <=> (S)-Methylmalonate semialdehyde + L-Glutamate (R04188, EC 2.6.1.22). Catalysed by 4-aminobutyrate aminotransferase / (S)-3-amino-2-methylpropionate transaminase / 5-aminovalerate transaminase: gabT (RIdsm_00756).

Compounds on the reference map, across all species
Acetyl-CoA; Thiamin diphosphate; Succinyl-CoA; Propanoyl-CoA; L-Leucine; 3-Methyl-2-oxobutanoic acid; Acetoacetate; L-Valine; 4-Methyl-2-oxopentanoate; Acetoacetyl-CoA; 2-Methyl-3-oxopropanoate; (S)-3-Hydroxy-3-methylglutaryl-CoA; L-Isoleucine; 2-Methylpropanoyl-CoA; (S)-3-Methyl-2-oxopentanoic acid; (S)-Methylmalonyl-CoA; (R)-3-Amino-2-methylpropanoate; (R)-Methylmalonyl-CoA; Methylmalonate; 3-Methylbutanoyl-CoA; 3-Methylcrotonyl-CoA; 3-Methylglutaconyl-CoA; L-3-Aminoisobutanoate; 2-Methylacetoacetyl-CoA; 2-Methylbut-2-enoyl-CoA; 2-Methylprop-2-enoyl-CoA; (2S,3S)-3-Hydroxy-2-methylbutanoyl-CoA; Branched chain fatty acid; 3-Hydroxyisovaleryl-CoA; (S)-3-Hydroxyisobutyryl-CoA; (S)-3-Hydroxyisobutyrate; (S)-Methylmalonate semialdehyde; Enzyme N6-(lipoyl)lysine; Enzyme N6-(dihydrolipoyl)lysine; 3-Methyl-1-hydroxybutyl-ThPP; [Dihydrolipoyllysine-residue (2-methylpropanoyl)transferase] S-(3-methylbutanoyl)dihydrolipoyllysine; 2-Methyl-1-hydroxypropyl-ThPP; [Dihydrolipoyllysine-residue (2-methylpropanoyl)transferase] S-(2-methylpropanoyl)dihydrolipoyllysine; 2-Methyl-1-hydroxybutyl-ThPP; [Dihydrolipoyllysine-residue (2-methylpropanoyl)transferase] S-(2-methylbutanoyl)dihydrolipoyllysine; (S)-2-Methylbutanoyl-CoA; 3-Hydroxyisovalerate

Modules complete in this genome
Leucine degradation, leucine => acetoacetate + acetyl-CoA (M00036)
Propanoyl-CoA metabolism, propanoyl-CoA => succinyl-CoA (M00741)

Related pathways
Citrate cycle (TCA cycle); Pyrimidine metabolism; Valine, leucine and isoleucine biosynthesis; Propanoate metabolism; Terpenoid backbone biosynthesis
